Organism: Solanum tuberosum
Source: MapMan bin assignment (PLAZA 5.0)

Genes assigned to this bin (3):
- PGSC0003DMG400012687
- LOC102584345 (outer envelope pore protein 24A, chloroplastic)
- LOC102595398 (outer envelope pore protein 24A, chloroplastic-like)

MapMan bin: Solute transport > porins > outer membrane porin (OEP24)
Identifier: 24.4.4
Parent bin: Solute transport > porins
